AGORA2 Actinomyces polynesiensis DSM 27066: Galactose metabolism
Organism: Actinomyces polynesiensis DSM 27066
5 reactions and 6 genes.

1. b-galactosidase, EC 3.2.1.23
   H2O + Lactose -> D-Galactose + D-glucose  (cytosol)
   Genes: TA90_RS10540 or TA90_RS02840 or TA90_RS11430

2. Galactokinase, EC 2.7.1.6
   ATP + D-Galactose -> ADP + D-galactopyranose 1-phosphate + H+  (cytosol)
   Genes: TA90_RS09465

3. UDPglucose-Hexose-1-Phosphate Uridylyltransferase, EC 2.7.7.12
   D-galactopyranose 1-phosphate + UDPglucose <-> D-Glucose 1-phosphate + UDP-D-galactose(2-)  (cytosol)

4. UTP-Glucose-1-Phosphate Uridylyltransferase, EC 2.7.7.9
   D-Glucose 1-phosphate + H+ + UTP <-> Diphosphate + UDPglucose  (cytosol)
   Genes: TA90_RS05995

5. UDPglucose 4-Epimerase, EC 5.1.3.2
   UDPglucose <-> UDP-D-galactose(2-)  (cytosol)
   Genes: TA90_RS09810